Hexose metabolism in Duganella aquatilis

Class: Carbohydrate metabolism. Proteins placed by automatic annotation (unreviewed entries).

Member: aldose 1-epimerase (EC 5.1.3.3). Genes: GJ698_18175 (A0A844CZS9), GJ698_14050 (A0A844DA93)
  alpha-D-glucose = beta-D-glucose [RHEA:10264]
